Organism: Beta vulgaris subsp. vulgaris
Source: MapMan bin assignment (MapMan store resource 534)

Genes assigned to this bin (2):
- bv1_014280_dpau
- bv6_135950_eedc

MapMan bin: Protein modification > phosphorylation > bifunctional protein kinase and mRNA endoribonuclease (IRE)
Identifier: 18.4.12
Parent bin: Protein modification > phosphorylation
